Dimethylallyl diphosphate biosynthesis in Sphingopyxis italica

Class: Isoprenoid biosynthesis. Proteins placed by automatic annotation (unreviewed entries).

Sub-pathway: dimethylallyl diphosphate from (2E)-4-hydroxy-3-methylbutenyl diphosphate
Step 1 of 1: 4-hydroxy-3-methylbut-2-enyl diphosphate reductase (EC 1.17.7.4). Genes: ispH (GGR90_001968, A0A7X6B9S8)
  dimethylallyl diphosphate + 2 oxidized [2Fe-2S]-[ferredoxin] + H2O = (2E)-4-hydroxy-3-methylbut-2-enyl diphosphate + 2 reduced [2Fe-2S]-[ferredoxin] + 2 H(+) [RHEA:24825]
  isopentenyl diphosphate + 2 oxidized [2Fe-2S]-[ferredoxin] + H2O = (2E)-4-hydroxy-3-methylbut-2-enyl diphosphate + 2 reduced [2Fe-2S]-[ferredoxin] + 2 H(+) [RHEA:24488]
